Chloroalkane and chloroalkene degradation - Pseudobacter ginsenosidimutans
KEGG pathway pgo00625
Organism: Pseudobacter ginsenosidimutans (Prokaryotes > Bacteria > Bacteroidota > Pseudobacter)
Genes are placed on KEGG's reference pathway by orthology. The organism may not use every step.
Class: Metabolism > Xenobiotics biodegradation and metabolism

Reactions
Chloroacetaldehyde => Chloroacetic acid. Chloroacetaldehyde + NAD+ + H2O <=> Chloroacetic acid + NADH + H+ (R05286, EC 1.2.1.3). Catalysed by aldehyde dehydrogenase (NAD+): FSB84_05415.
trans-3-Chloro-2-propene-1-ol => trans-3-Chloroallyl aldehyde. trans-3-Chloro-2-propene-1-ol + NAD+ <=> trans-3-Chloroallyl aldehyde + NADH + H+ (R05233, EC 1.1.1.1). Catalysed by S-(hydroxymethyl)glutathione dehydrogenase / alcohol dehydrogenase: FSB84_27365.
trans-3-Chloroallyl aldehyde => trans-3-Chloroacrylic acid. trans-3-Chloroallyl aldehyde + H2O <=> trans-3-Chloroacrylic acid + 2 H+ (R05237, EC 1.2.1.3). Catalysed by aldehyde dehydrogenase (NAD+): FSB84_05415.
cis-3-Chloro-2-propene-1-ol => cis-3-Chloroallyl aldehyde. cis-3-Chloro-2-propene-1-ol + NAD+ <=> cis-3-Chloroallyl aldehyde + NADH + H+ (R05234, EC 1.1.1.1). Catalysed by S-(hydroxymethyl)glutathione dehydrogenase / alcohol dehydrogenase: FSB84_27365.
cis-3-Chloroallyl aldehyde => cis-3-Chloroacrylic acid. cis-3-Chloroallyl aldehyde + H2O <=> cis-3-Chloroacrylic acid + 2 H+ (R05238, EC 1.2.1.3). Catalysed by aldehyde dehydrogenase (NAD+): FSB84_05415.
